Caloranaerobacter_azorensis_H53214_SEED_model (LuisSoares/MMinte): Folate biosynthesis
Organism: Caloranaerobacter azorensis H53214
12 reactions and 12 genes.
The model file names no subsystems; reactions are grouped by the subsystem or pathway that their identifiers have in BiGG, VMH, KEGG or MetaCyc, so a group may be only a fragment of its pathway.

reaction | equation | compartment | EC | gene rule | PMID
rxn02504_c0: 2 amino 4 hydroxy 6 D erythro 1 2 3 trihydroxypropyl 7 8 dihydropteridine glycolaldehyde lyase | Dihydroneopterin <-> Glycolaldehyde + 6-hydroxymethyl dihydropterin | cytosol_0 | 4.1.2.25 | fig|1156417.3.peg.1683 | -
rxn02503_c0: ATP 2 amino 4 hydroxy 6 hydroxymethyl 7 8 dihydropteridine 6 pyrophosphotransferase | ATP + 6-hydroxymethyl dihydropterin <-> AMP + H+ + 2-Amino-4-hydroxy-6-hydroxymethyl-7-8-dihydropteridinediphosphate | cytosol_0 | 2.7.6.3 | fig|1156417.3.peg.1684 or RefSeq.1156417.3.AZTB01000043.CDS.18179.18661.fwd | -
rxn02201_c0: 2 amino 4 hydroxy 6 hydroxymethyl 7 8 dihydropteridine diphosphate 4 aminobenzoate 2 amino 4 hydroxydihydropteridine 6 methenyltransferase | ABEE + 2-Amino-4-hydroxy-6-hydroxymethyl-7-8-dihydropteridinediphosphate -> PPi + H+ + Dihydropteroate | cytosol_0 | 2.5.1.15 | (fig|1156417.3.peg.1682 or RefSeq.1156417.3.AZTB01000043.CDS.17019.17810.fwd) or RefSeq.1156417.3.AZTB01000025.CDS.2211.3497.rev | -
rxn02200_c0: 2 amino 4 hydroxy 6 hydroxymethyl 7 8 dihydropteridine 4 aminobenzoate 2 amino 4 hydroxydihydropteridine 6 methenyltransferase | ABEE + 6-hydroxymethyl dihydropterin <-> H2O + Dihydropteroate | cytosol_0 | 2.5.1.15 | (fig|1156417.3.peg.1682 or RefSeq.1156417.3.AZTB01000043.CDS.17019.17810.fwd) or RefSeq.1156417.3.AZTB01000025.CDS.2211.3497.rev | -
rxn01603_c0: 7,8-dihydropteroate:L-glutamate ligase (ADP-forming) | ATP + L-Glutamate + Dihydropteroate -> ADP + Phosphate + H+ + Dihydrofolate | cytosol_0 | 6.3.2.12, 6.3.2.17 | fig|1156417.3.peg.1862 and (fig|1156417.3.peg.1862 or RefSeq.1156417.3.AZTB01000052.CDS.11575.12867.rev) | -
rxn01257_c0: chorismate:L-glutamine aminotransferase | L-Glutamine + Chorismate <-> L-Glutamate + ADC | cytosol_0 | 2.6.1.85 | fig|1156417.3.peg.1677 or fig|1156417.3.peg.1678 | -
rxn00689_c0: Tetrahydrofolate:L-glutamate gamma-ligase (ADP-forming) | ATP + L-Glutamate + Tetrahydrofolate -> ADP + Phosphate + H+ + THF-L-glutamate | cytosol_0 | 6.3.2.17 | fig|1156417.3.peg.1862 and (fig|1156417.3.peg.1862 or RefSeq.1156417.3.AZTB01000052.CDS.11575.12867.rev) | -
rxn03841_c0: 4-amino-4-deoxychorismate pyruvate-lyase | ADC -> Pyruvate + H+ + ABEE | cytosol_0 | 4.1.3.38 | fig|1156417.3.peg.1679 | -
rxn00302_c0: GTP 8 9 hydrolase | H2O + GTP -> Formamidopyrimidine nucleoside triphosphate | cytosol_0 | 3.5.4.16 | fig|1156417.3.peg.1681 | -
rxn03419_c0: formamidopyrimidine nucleoside triphosphate amidohydrolase | H2O + Formamidopyrimidine nucleoside triphosphate <-> Formate + H+ + 2,5-Diaminopyrimidine nucleoside triphosphate | cytosol_0 | 3.5.4.16 | fig|1156417.3.peg.1681 | -
rxn03421_c0: 2 5 Diaminopyrimidine nucleoside triphosphate mutase | 2,5-Diaminopyrimidine nucleoside triphosphate <-> 2,5-Diamino-6-(5'-triphosphoryl-3',4'-trihydroxy-2'-oxopentyl)- amino-4-oxopyrimidine | cytosol_0 | 3.5.4.16 | fig|1156417.3.peg.1681 | -
rxn03174_c0: 2 Amino 4 hydroxy 6 erythro 1 2 3 trihydroxypropyl dihydropteridine triphosphate hydrolase | 2,5-Diamino-6-(5'-triphosphoryl-3',4'-trihydroxy-2'-oxopentyl)- amino-4-oxopyrimidine -> H2O + 7,8-Dihydroneopterin 3'-triphosphate | cytosol_0 | 3.5.4.16 | fig|1156417.3.peg.1681 | -